# Mismatch repair - Brevibacillus borstelensis
KEGG pathway bbor03430
Organism: Brevibacillus borstelensis (Prokaryotes > Bacteria > Bacilli > Brevibacillus)
Genes are placed on KEGG's reference pathway by orthology. The organism may not use every step.
Only part of this genome's gene assignments is listed here.
Class: Genetic Information Processing > Replication and repair

[Genes]
ligA (RFB14_22535): DNA ligase (NAD+) [K01972; EC 6.5.1.2]
dnaN (RFB14_00005): DNA polymerase III subunit beta [K02338; EC 2.7.7.7]
holA (RFB14_16905): DNA polymerase III subunit delta [K02340; EC 2.7.7.7]
holB (RFB14_26270): DNA polymerase III subunit delta' [K02341; EC 2.7.7.7]
RFB14_08590: 3'-5' exonuclease [K02342; EC 2.7.7.7]
dnaX (RFB14_26340): DNA polymerase III subunit gamma/tau [K02343; EC 2.7.7.7]
ssb (RFB14_00145): single-strand DNA-binding protein [K03111]
ssb (RFB14_07300): single-strand DNA-binding protein [K03111]
mutS (RFB14_11715): DNA mismatch repair protein MutS [K03555]
xseA (RFB14_15340): exodeoxyribonuclease VII large subunit [K03601; EC 3.1.11.6]
RFB14_15335: exodeoxyribonuclease VII small subunit [K03602; EC 3.1.11.6]
RFB14_08360: ATP-dependent helicase [K03657; EC 5.6.2.4]
RFB14_19050: AAA family ATPase [K03657; EC 5.6.2.4]
recJ (RFB14_17430): single-stranded-DNA-specific exonuclease [K07462; EC 3.1.-.-]
